Glutamine biosynthesis in Ruminococcus gnavus ATCC 29149

Genome GCF_009831375.1 (Clostridia); 6 of 6 orthologous groups present.

- GdhA, Glutamate dehydrogenase (COG0334; EC 1.4.1.2;EC 1.4.1.4): RGna_RS04030 (WP_039959198.1, 444 aa)
  L-glutamate + NAD(+) + H2O = 2-oxoglutarate + NH4(+) + NADH + H(+); L-glutamate + NADP(+) + H2O = 2-oxoglutarate + NH4(+) + NADPH + H(+)
- GlnA, Glutamine synthetase (COG0174; EC 6.3.1.2): RGna_RS14655 (WP_105084809.1, 441 aa)
  L-glutamate + NH4(+) + ATP = L-glutamine + ADP + phosphate + H(+)
- GltB1, Glutamate synthase domain 1 (COG0067; EC 1.4.1.13): RGna_RS14645 (WP_004841413.1, 1516 aa)
  2 L-glutamate + NADP(+) = L-glutamine + 2-oxoglutarate + NADPH + H(+)
- GltB2, Glutamate synthase domain 2 (COG0069; EC 1.4.1.13): RGna_RS14645 (WP_004841413.1, 1516 aa)
  2 L-glutamate + NADP(+) = L-glutamine + 2-oxoglutarate + NADPH + H(+)
- GltB3, Glutamate synthase domain 3 (COG0070; EC 1.4.1.13): RGna_RS14645 (WP_004841413.1, 1516 aa)
  2 L-glutamate + NADP(+) = L-glutamine + 2-oxoglutarate + NADPH + H(+)
- GltD, NADPH-dependent glutamate synthase small chain (COG0493; EC 1.4.1.13): RGna_RS01525 (WP_004840733.1, 464 aa), RGna_RS08975 (WP_004842363.1, 898 aa), RGna_RS12365 (WP_004844800.1, 407 aa), RGna_RS14650 (WP_004841416.1, 494 aa), RGna_RS16100 (WP_004843097.1, 997 aa)
  2 L-glutamate + NADP(+) = L-glutamine + 2-oxoglutarate + NADPH + H(+)
